A KEGG organism pathway
Organism: Planktothrix pseudagardhii (Prokaryotes > Bacteria > Cyanobacteriota > Planktothrix)
Derived from the reference map by orthology, which does not show that the pathway is active here.

Reactions:
- Indole-3-acetaldehyde => Indole-3-acetate. Indole-3-acetaldehyde + NAD+ + H2O <=> Indole-3-acetate + NADH + H+ (R02678, EC 1.2.1.3). Catalysed by aldehyde dehydrogenase (NAD+): Aldh2 (NO713_00426), ywdH (NO713_03558).
- (Indol-3-yl)acetamide => Indole-3-acetate. (Indol-3-yl)acetamide + H2O <=> Indole-3-acetate + Ammonia (R03096, EC 3.5.1.4). Catalysed by amidase: NO713_02265.
- 2-Oxoadipate => Glutaryl-CoA. 2-Oxoadipate + CoA + NAD+ <=> Glutaryl-CoA + CO2 + NADH + H+ (R01933, EC 1.2.1.-). Catalysed by dihydrolipoyl dehydrogenase: lpdA (NO713_02103).
- Acetoacetyl-CoA => Acetyl-CoA. 2 Acetyl-CoA <=> CoA + Acetoacetyl-CoA (R00238, EC 2.3.1.9). Catalysed by acetyl-CoA C-acetyltransferase: phaA (NO713_03272).
- 5-Hydroxyindoleacetaldehyde => 5-Hydroxyindoleacetate. 5-Hydroxyindoleacetaldehyde + NAD+ + H2O <=> 5-Hydroxyindoleacetate + H+ + NADH (R04903, EC 1.2.1.3). Catalysed by aldehyde dehydrogenase (NAD+): Aldh2, ywdH.

This pathway is Tryptophan metabolism - Planktothrix pseudagardhii.
KEGG pathway ppsu00380
Class: Metabolism > Amino acid metabolism
